Organism: Moelleriella libera RCEF 2490. Proteins placed by automatic annotation (unreviewed entries).

Sub-pathway: CDP-diacylglycerol from sn-glycerol 3-phosphate
Step 3 of 3: phosphatidate cytidylyltransferase (EC 2.7.7.41). Genes: AAL_00939 (A0A166VBB9)
  a 1,2-diacyl-sn-glycero-3-phosphate + CTP + H(+) = a CDP-1,2-diacyl-sn-glycerol + diphosphate [RHEA:16229]

Not placed at a step:
Other members. Genes: AAL_02118 (A0A168F6U9)

Pathway: CDP-diacylglycerol biosynthesis (phospholipid metabolism) in Moelleriella libera RCEF 2490.
